NF-kappa B signaling pathway - Odobenus rosmarus divergens (Pacific walrus)
KEGG pathway oro04064
Organism: Odobenus rosmarus divergens (Pacific walrus) (Eukaryotes > Animals > Mammals > Carnivora)
Projected from a reference pathway through KEGG orthologs, so not all of it need apply to this organism.
Class: Environmental Information Processing > Signal transduction

Nuclear factor-kappa B (NF-kappa B) is the generic name of a family of transcription factors that function as dimers and regulate genes involved in immunity, inflammation and cell survival. There are several pathways leading to NF-kappa B-activation. The canonical pathway is induced by tumour necrosis factor-alpha (TNF-alpha), interleukin-1 (IL-1) or byproducts of bacterial and viral infections. This pathway relies on IKK- mediated IkappaB-alpha phosphorylation on Ser32 and 36, leading to its degradation, which allows the p50/p65 NF-kappa B dimer to enter the nucleus and activate gene transcription. Atypical pathways are IKK-independent and rely on phosphorylation of IkappaB-alpha on Tyr42 or on Ser residues in IkappaB-alpha PEST domain. The non-canonical pathway is triggered by particular members of the TNFR superfamily, such as lymphotoxin-beta (LT-beta) or BAFF. It involves NIK and IKK-alpha-mediated p100 phosphorylation and processing to p52, resulting in nuclear translocation of p52/RelB heterodimers.

Interactions and regulation (reference wiring, genes placed by orthology):
ZAP70 activates LAT by phosphorylation.
LAT activates PLCG1.
PRKCQ activates CARD10/CARD11/CARD14 by phosphorylation.
IL1B activates IL1R1.
IL1R1 activates the complex of IRAK1/IRAK4 + MYD88 + TRAF6.
The complex of IRAK1/IRAK4 + MYD88 + TRAF6 activates the complex of TAB1/TAB2/TAB3 + MAP3K7.
101370467 [IGH] binds SYK.
SYK activates BTK by phosphorylation.
The complex of BTK + BLNK activates PLCG2.
PRKCB activates CARD10/CARD11/CARD14 by phosphorylation.
TNF activates TNFRSF1A.
TNFRSF1A activates the complex of TRAF2/TRAF5 + RIPK1 + TRADD.
The complex of TRAF2/TRAF5 + RIPK1 + TRADD activates the complex of TAB1/TAB2/TAB3 + MAP3K7.
EDA activates EDAR.
EDAR binds EDARADD.
EDARADD binds TRAF6.
TRAF6 activates the complex of TAB1/TAB2/TAB3 + MAP3K7.
EDA activates EDA2R.
EDA2R binds the complex of TRAF3 + TRAF6.
The complex of TRAF3 + TRAF6 activates the complex of TAB1/TAB2/TAB3 + MAP3K7.
BIRC3/BIRC2 ubiquitinates RIPK1.
CYLD inhibits TRAF6.
MAP3K7 activates IKBKB by phosphorylation.
IKBKB phosphorylates NFKBIA.
NFKBIA dissociates from the complex of NFKB1 + RELA.
The complex of NFKB1 + RELA induces expression of BIRC3/BIRC2, XIAP, BCL2L1, BCL2, GADD45B/GADD45G/GADD45A, TRAF1/TRAF2, BCL2A1, NFKB2, CXCL8, IL1B, TNF, TNFAIP3, NFKBIA, PTGS2, CCL4, 101365347 [CXCL1_2_3]/101377249 [CXCL1_2_3] and VCAM1.
NFKB1 induces expression of CFLAR.
CD14 activates TLR4.
TLR4 activates the complex of TIRAP + MYD88 and the complex of TICAM2 + TICAM1.
The complex of TICAM2 + TICAM1 activates the complex of RIPK1 + TRAF6.
The complex of RIPK1 + TRAF6 activates the complex of TAB1/TAB2/TAB3 + MAP3K7.
The complex of TIRAP + MYD88 activates the complex of IRAK1/IRAK4 + TRAF6.
The complex of IRAK1/IRAK4 + TRAF6 activates the complex of TAB1/TAB2/TAB3 + MAP3K7.
TRIM25/101379565 [TRIM25] ubiquitinates RIGI.
RIGI activates TRAF2/TRAF6.
TRAF2/TRAF6 activates the complex of TAB1/TAB2/TAB3 + MAP3K7.
PPP1R13L inhibits RELA.
CD40LG activates CD40.
CD40 binds TRAF6 and the complex of TRAF2 + TRAF3.
The complex of TRAF2 + TRAF3 activates MAP3K14.
MAP3K14 activates CHUK by phosphorylation.
CHUK activates NFKB2 by phosphorylation.
BIRC3/BIRC2 ubiquitinates TRAF3.
CSNK2A2/CSNK2A1/CSNK2B phosphorylates NFKBIA.
NFKBIA dissociates from the complex of NFKB1 + RELA.
The complex of NFKB1 + RELA induces expression of BCL2L1 and BCL2A1.
NFKBIA dissociates from the complex of NFKB1 + RELA.
The complex of NFKB1 + RELA induces expression of PLAU and BCL2L1.
TNFSF11 activates TNFRSF11A.
TNFRSF11A binds the complex of TRAF6 + TRAF2.
The complex of TRAF6 + TRAF2 activates MAP3K14 and the complex of TAB1/TAB2/TAB3 + MAP3K7.
The complex of LTA + LTB activates LTBR.
LTBR binds the complex of TRAF2 + TRAF5 and the complex of TRAF2 + TRAF3.
The complex of TRAF2 + TRAF5 activates MAP3K14.
MAP3K14 activates the complex of TAB1/TAB2/TAB3 + MAP3K7.
The complex of TRAF2 + TRAF3 activates MAP3K14.
TNFSF14 activates LTBR.
TNFSF13B activates TNFRSF13C.
TNFRSF13C binds the complex of TRAF2 + TRAF3.
The complex of TRAF2 + TRAF3 activates MAP3K14 and BTK.
BTK activates the complex of IKBKG + CHUK + IKBKB.
EDA2R binds the complex of TRAF3 + TRAF6.
The complex of TRAF3 + TRAF6 activates MAP3K14.
The complex of RELB + NFKB2 induces expression of 101381254 [CCL13], CCL19, CCL21, CXCL12, TNFSF13B and ICAM1.

Genes:
LTBR (101362195): tumor necrosis factor receptor superfamily member 3 isoform X1 [K03159]
TRAF6 (101362953): TNF receptor-associated factor 6 [K03175; EC 2.3.2.27]
RIPK1 (101363053): receptor-interacting serine/threonine-protein kinase 1 [K02861; EC 2.7.11.1]
MAP3K14 (101363246): mitogen-activated protein kinase kinase kinase 14 [K04466; EC 2.7.11.25]
MALT1 (101363739): mucosa-associated lymphoid tissue lymphoma translocation protein 1 isoform X1 [K07369; EC 3.4.22.-]
GADD45B (101363875): growth arrest and DNA damage-inducible protein GADD45 beta [K04402]
MYD88 (101363951): myeloid differentiation primary response protein MyD88 isoform X1 [K04729]
CHUK (101364103): inhibitor of nuclear factor kappa-B kinase subunit alpha [K04467; EC 2.7.11.10]
CSNK2A2 (101364264): casein kinase II subunit alpha' [K03097; EC 2.7.11.1]
TRAF1 (101364536): TNF receptor-associated factor 1 [K03172]
TRIM25 (101364706): E3 ubiquitin/ISG15 ligase TRIM25 [K10652; EC 2.3.2.27]
PIDD1 (101365003): p53-induced death domain-containing protein 1 [K10130]
LY96 (101365004): lymphocyte antigen 96 [K05400]
CXCL8 (101365039): interleukin-8 [K10030]
101365347: C-X-C motif chemokine 1/2/3 [K05505]
EDAR (101366184): tumor necrosis factor receptor superfamily member EDAR [K05162]
CFLAR (101366831): CASP8 and FADD-like apoptosis regulator isoform X1 [K04724]
XIAP (101367150): E3 ubiquitin-protein ligase XIAP isoform X1 [K04725; EC 2.3.2.27]
EDA2R (101367854): tumor necrosis factor receptor superfamily member 27 isoform X1 [K05163]
EDARADD (101367899): ectodysplasin-A receptor-associated adapter protein [K23324]
LTA (101367910): lymphotoxin-alpha [K05468]
TNF (101368209): tumor necrosis factor [K03156]
BTK (101368233): tyrosine-protein kinase BTK isoform X2 [K07370; EC 2.7.10.2]
BLNK (101368276): B-cell linker protein isoform X1 [K07371]
TRADD (101368290): tumor necrosis factor receptor type 1-associated DEATH domain protein isoform X2 [K03171]
LTB (101368500): lymphotoxin-beta isoform X1 [K03157]
TAB1 (101369401): TGF-beta-activated kinase 1 and MAP3K7-binding protein 1 [K04403]
PLAU (101369444): urokinase-type plasminogen activator [K01348; EC 3.4.21.73]
TAB2 (101369627): TGF-beta-activated kinase 1 and MAP3K7-binding protein 2 [K04404]
ERC1 (101369668): ELKS/Rab6-interacting/CAST family member 1 isoform X1 [K16072]
101370467: immunoglobulin heavy chain [K06856]
VCAM1 (101370513): vascular cell adhesion protein 1 isoform X1 [K06527]
101370586: lipopolysaccharide-binding protein-like [K05399]
CCL4 (101370656): C-C motif chemokine 4 isoform X1 [K12964]
PARP1 (101371045): poly [ADP-ribose] polymerase 1 [K24070; EC 2.4.2.30]
TLR4 (101371071): toll-like receptor 4 [K10160]
NFKB1 (101371488): nuclear factor NF-kappa-B p105 subunit isoform X1 [K02580]
CARD11 (101371535): caspase recruitment domain-containing protein 11 [K07367]
TICAM1 (101371542): TIR domain-containing adapter molecule 1 isoform X2 [K05842]
CSNK2B (101371857): casein kinase II subunit beta isoform X1 [K03115]
TRAF2 (101371938): TNF receptor-associated factor 2 [K03173; EC 2.3.2.27]
LBP (101372232): lipopolysaccharide-binding protein isoform X1 [K05399]
BCL2 (101372267): apoptosis regulator Bcl-2 [K02161]
BIRC3 (101372845): baculoviral IAP repeat-containing protein 3 [K16060]
SYK (101373095): tyrosine-protein kinase SYK isoform X1 [K05855; EC 2.7.10.2]
BIRC2 (101373139): baculoviral IAP repeat-containing protein 2 [K16060]
TNFRSF13C (101373142): tumor necrosis factor receptor superfamily member 13C [K05151]
TRAF5 (101373241): TNF receptor-associated factor 5 isoform X1 [K09849]
CSNK2A1 (101373397): casein kinase II subunit alpha isoform X1 [K03097; EC 2.7.11.1]
CYLD (101374331): ubiquitin carboxyl-terminal hydrolase CYLD isoform X1 [K08601; EC 3.4.19.12]
GADD45G (101374334): growth arrest and DNA damage-inducible protein GADD45 gamma [K04402]
CCL19 (101374344): C-C motif chemokine 19 [K05512]
GADD45A (101374376): growth arrest and DNA damage-inducible protein GADD45 alpha isoform X1 [K04402]
CCL21 (101374634): C-C motif chemokine 21 [K16062]
TRAF3 (101374855): TNF receptor-associated factor 3 isoform X1 [K03174]
IKBKB (101375346): inhibitor of nuclear factor kappa-B kinase subunit beta isoform X1 [K07209; EC 2.7.11.10]
PTGS2 (101375484): prostaglandin G/H synthase 2 [K11987; EC 1.14.99.1]
ICAM1 (101375646): intercellular adhesion molecule 1 [K06490]
TIRAP (101375779): toll/interleukin-1 receptor domain-containing adapter protein [K05403]
CD14 (101376703): monocyte differentiation antigen CD14 [K04391]
MAP3K7 (101376824): mitogen-activated protein kinase kinase kinase 7 isoform X1 [K04427; EC 2.7.11.25]
TNFSF11 (101376926): tumor necrosis factor ligand superfamily member 11 [K05473]
101377249: C-X-C motif chemokine 1/2/3 [K05505]
PIAS4 (101377368): E3 SUMO-protein ligase PIAS4 [K16065; EC 2.3.2.27]
ZAP70 (101377393): tyrosine-protein kinase ZAP-70 [K07360; EC 2.7.10.2]
TNFSF13B (101377516): tumor necrosis factor ligand superfamily member 13B isoform X1 [K05476]
TNFAIP3 (101377530): tumor necrosis factor alpha-induced protein 3 [K11859; EC 3.4.19.12]
CXCL12 (101378047): stromal cell-derived factor 1 isoform X1 [K10031]
ATM (101378264): serine-protein kinase ATM [K04728; EC 2.7.11.1]
PLCG2 (101378505): 1-phosphatidylinositol 4,5-bisphosphate phosphodiesterase gamma-2 [K05859; EC 3.1.4.11]
TNFRSF11A (101379212): tumor necrosis factor receptor superfamily member 11A [K05147]
101379565: LOW QUALITY PROTEIN: E3 ubiquitin/ISG15 ligase TRIM25-like [K10652; EC 2.3.2.27]
EDA (101379877): ectodysplasin-A isoform X4 [K05480]
PPP1R13L (101380008): relA-associated inhibitor [K27356]
IRAK4 (101380365): interleukin-1 receptor-associated kinase 4 isoform X1 [K04733; EC 2.7.11.1]
BCL2L1 (101380440): bcl-2-like protein 1 isoform X1 [K04570]
PLCG1 (101380728): 1-phosphatidylinositol 4,5-bisphosphate phosphodiesterase gamma-1 isoform X2 [K01116; EC 3.1.4.11]
PRKCB (101380879): protein kinase C beta type isoform X1 [K19662; EC 2.7.11.13]
NFKB2 (101381073): nuclear factor NF-kappa-B p100 subunit [K04469]
RELA (101381225): transcription factor p65 [K04735]
PRKCQ (101381252): protein kinase C theta type isoform X1 [K18052; EC 2.7.11.13]
101381254: C-C motif chemokine 13 [K16595]
CD40 (101381578): tumor necrosis factor receptor superfamily member 5 [K03160]
IL1R1 (101381751): interleukin-1 receptor type 1 [K04386]
IRAK1 (101382179): interleukin-1 receptor-associated kinase 1 isoform X1 [K04730; EC 2.7.11.1]
CD40LG (101382563): CD40 ligand isoform X1 [K03161]
IL1B (101383005): interleukin-1 beta [K04519]
LCK (101383028): tyrosine-protein kinase Lck [K05856; EC 2.7.10.2]
TAB3 (101383280): TGF-beta-activated kinase 1 and MAP3K7-binding protein 3 [K12793]
LYN (101383639): tyrosine-protein kinase Lyn isoform X1 [K05854; EC 2.7.10.2]
LAT (101383652): linker for activation of T-cells family member 1 [K07362]
UBE2I (101383876): SUMO-conjugating enzyme UBC9 isoform X1 [K10577]
RIGI (101383901): probable ATP-dependent RNA helicase DDX58 [K12646; EC 5.6.2.6]
NFKBIA (101384149): NF-kappa-B inhibitor alpha [K04734]
CARD10 (101384452): caspase recruitment domain-containing protein 10 [K20912]
RELB (101384789): transcription factor RelB [K09253]
BCL2A1 (101384910): bcl-2-related protein A1 [K02162]
IKBKG (101384959): NF-kappa-B essential modulator isoform X2 [K07210]
TNFSF14 (101385561): tumor necrosis factor ligand superfamily member 14 [K05477]
CARD14 (101386206): caspase recruitment domain-containing protein 14 [K20913]
BCL10 (101386250): B-cell lymphoma/leukemia 10 isoform X1 [K07368]
TNFRSF1A (101386839): tumor necrosis factor receptor superfamily member 1A [K03158]
TICAM2 (105757540): TIR domain-containing adapter molecule 2 [K05409]

Compounds on the reference map, across all species:
Calcium cation; Diacylglycerol; D-myo-Inositol 1,4,5-trisphosphate

Related pathways:
Proteasome; Calcium signaling pathway; Cytokine-cytokine receptor interaction; Ubiquitin mediated proteolysis; Apoptosis; Osteoclast differentiation; Toll-like receptor signaling pathway; RIG-I-like receptor signaling pathway; T cell receptor signaling pathway; B cell receptor signaling pathway
